A KEGG organism pathway
Organism: Rhizobium esperanzae (Prokaryotes > Bacteria > Alphaproteobacteria > Rhizobium)
The steps and any description are KEGG's general ones. This genome's genes are matched to them by orthology.

## Genes
* AMJ99_CH02924: Asp/Glu/hydantoin racemase protein [K01779; EC 5.1.1.13]

This pathway is Nonribosomal peptide structures - Rhizobium esperanzae.
KEGG pathway rez01054
Class: Metabolism > Metabolism of terpenoids and polyketides
